Tricarboxylic acid cycle in Kytococcus aerolatus

Class: Carbohydrate metabolism. Proteins placed by automatic annotation (unreviewed entries).

Sub-pathway: (S)-malate from fumarate
Step 1 of 1: fumarate hydratase (EC 4.2.1.2). Genes: fumC (SAMN05445756_2270, A0A212U7W4)
  (S)-malate = fumarate + H2O [RHEA:12460]

Sub-pathway: isocitrate from oxaloacetate
Step 1 of 2: citrate synthase (unknown stereospecificity) (EC 2.3.3.16); citrate (Si)-synthase (EC 2.3.3.1). Genes: SAMN05445756_0614 (A0A212T8F3)
  oxaloacetate + acetyl-CoA + H2O = citrate + CoA + H(+) [RHEA:16845]
Step 2 of 2: aconitate hydratase (EC 4.2.1.3). Genes: SAMN05445756_0297 (A0A212T3A2)
  citrate = D-threo-isocitrate [RHEA:10336]

Sub-pathway: succinyl-CoA from 2-oxoglutarate (dehydrogenase route)
Step 1 of 1: dihydrolipoyllysine-residue succinyltransferase (EC 2.3.1.61); oxoglutarate dehydrogenase (succinyl-transferring) (EC 1.2.4.2). Genes: SAMN05445756_0524 (A0A212T6F1)
  N(6)-[(R)-dihydrolipoyl]-L-lysyl-[protein] + succinyl-CoA = N(6)-[(R)-S(8)-succinyldihydrolipoyl]-L-lysyl-[protein] + CoA [RHEA:15213]
  N(6)-[(R)-lipoyl]-L-lysyl-[protein] + 2-oxoglutarate + H(+) = N(6)-[(R)-S(8)-succinyldihydrolipoyl]-L-lysyl-[protein] + CO2 [RHEA:12188]

Sub-pathway: succinate from succinyl-CoA (ligase route)
Step 1 of 1: succinate--CoA ligase (ADP-forming) (EC 6.2.1.5); succinate--CoA ligase (GDP-forming) (EC 6.2.1.4). Genes: sucD (SAMN05445756_1431, A0A212TZ92), sucC (SAMN05445756_1430, A0A212TZ96)
  succinate + ATP + CoA = succinyl-CoA + ADP + phosphate [RHEA:17661]
  GTP + succinate + CoA = succinyl-CoA + GDP + phosphate [RHEA:22120]
